Streptococcus dysgalactiae LADL_98-101
======================================

Carbohydrate-active enzymes of this genome, by CAZy family (locus or protein name [GenBank protein]).
Taxonomy ID: 1334
Lineage: cellular organisms; Bacteria; Bacillati; Bacillota; Bacilli; Lactobacillales; Streptococcaceae; Streptococcus; group; Streptococcus dysgalactiae
Glycoside Hydrolases (GH) in 35 proteins; GlycosylTransferases (GT) in 17 proteins; Polysaccharide Lyases (PL) in 5 proteins; Carbohydrate Esterases (CE) in 2 proteins; Carbohydrate-Binding Modules (CBM) in 9 proteins

GH1
  PJ261_04305 [XHE18675.1]
GH2
  PJ261_03225 (UidA) [XHE18472.1]
GH3
  PJ261_03190 [XHE18465.1]
GH13
  PJ261_08065 (TreC) [XHE17236.1]
  PJ261_09045 [XHE18955.1]
  PJ261_06030 [XHE16910.1]
  PJ261_11050 [XHE17776.1]
  PJ261_09375 [XHE17465.1]
  PJ261_10505 [XHE17672.1]
  PJ261_09370 [XHE17464.1]
GH23
  PJ261_01030 [XHE18061.1]
GH25
  PJ261_10845 [XHE17737.1]
GH32
  PJ261_05550 [XHE18902.1]
GH35
  PJ261_11185 [XHE17799.1]
GH38
  PJ261_04330 [XHE18680.1]
GH73
  PJ261_04920 [XHE18781.1]
  PJ261_00620 [XHE17984.1]
  PJ261_05350 [XHE18864.1]
  PJ261_00615 [XHE17983.1]
GH77
  PJ261_02920 (MalQ) [XHE18419.1]
GH84
  PJ261_04310 [XHE18676.1]
GH88
  PJ261_10995 [XHE17766.1]
GH92
  PJ261_04290 [XHE18673.1]
GH125
  PJ261_04325 [XHE18679.1]
GHnc
  PJ261_08310 [XHE17283.1]
  PJ261_11495 [XHE17859.1]
  PJ261_05515 [XHE18895.1]
  PJ261_06710 [XHE17034.1]
  PJ261_07695 [XHE17169.1]
  PJ261_01860 [XHE18215.1]
  PJ261_05620 [XHE16832.1]
GT2
  PJ261_10920 [XHE17751.1]
  PJ261_00340 [XHE17930.1]
  PJ261_00315 [XHE17925.1]
  PJ261_00330 [XHE17928.1]
  PJ261_10475 [XHE17666.1]
GT4
  PJ261_00355 [XHE17933.1]
  PJ261_10515 [XHE17674.1]
  PJ261_10510 [XHE17673.1]
  PJ261_00310 [XHE17924.1]
GT5
  PJ261_00155 (GlgA) [XHE17896.1]
GT28
  PJ261_03945 [XHE18608.1]
GT35
  PJ261_02915 (GlgP) [XHE18418.1]
GT51
  PJ261_06805 (Pbp1B) [XHE17052.1]
  PJ261_08435 (Pbp2A) [XHE17305.1]
  PJ261_04605 (Pbp1A) [XHE18720.1]
GT119
  PJ261_11540 [XHE17868.1]
  PJ261_10875 [XHE17743.1]
PL12
  PJ261_10975 [XHE17762.1]
PLnc
  PJ261_01895 [XHE18222.1]
  PJ261_04955 [XHE18788.1]
  PJ261_05655 [XHE16839.1]
CE4
  PJ261_03305 [XHE18487.1]
CE9
  PJ261_04775 (NagA) [XHE18753.1]
CBM34+GH13
  PJ261_02975 [XHE18927.1]
CBM41+CBM41+CBM48+GH13
  PJ261_09050 [XHE17412.1]
CBM41+CBM48+GH13
  PJ261_00135 (PulA) [XHE18916.1]
CBM48
  PJ261_11045 [XHE17775.1]
CBM48+GH13
  PJ261_00140 (GlgB) [XHE17893.1]
CBM50
  PJ261_10290 [XHE17633.1]
CBM70+PL8
  PJ261_11030 [XHE17772.1]